Carbohydrate-active enzymes of one genome, by CAZy family (locus or protein name [GenBank protein]).
Glycoside Hydrolases (GH) in 51 proteins; GlycosylTransferases (GT) in 44 proteins; Carbohydrate Esterases (CE) in 4 proteins; Carbohydrate-Binding Modules (CBM) in 10 proteins

GH1 (4): ACJ6TS_19090 (BglA) [XQS16062.1]; ACJ6TS_14710 [XQS15272.1]; ACJ6TS_20305 [XQS16293.1]; ACJ6TS_21855 [XQS16573.1]
GH2 (1): ACJ6TS_09195 [XQS18691.1]
GH3 (2): ACJ6TS_23630 (BglX) [XQS16904.1]; ACJ6TS_04935 (NagZ) [XQS17893.1]
GH4 (3): ACJ6TS_17340 [XQS15734.1]; ACJ6TS_04465 [XQS17809.1]; ACJ6TS_14525 [XQS15239.1]
GH5 (1): ACJ6TS_06615 [XQS18211.1]
GH8 (1): ACJ6TS_13920 (BcsZ) [XQS15125.1]
GH13 (4): ACJ6TS_00790 (AmyA) [XQS17135.1]; ACJ6TS_11635 [XQS19138.1]; ACJ6TS_14150 (MalS) [XQS15167.1]; ACJ6TS_18145 (TreC) [XQS15890.1]
GH18 (1): ACJ6TS_04620 [XQS17835.1]
GH23 (4): ACJ6TS_10880 (SltY) [XQS19000.1]; ACJ6TS_21550 (MltF) [XQS16516.1]; ACJ6TS_11140 (MltC) [XQS19324.1]; ACJ6TS_01770 (EmtA) [XQS17315.1]
GH23+CBM50+CBM50 (1): ACJ6TS_09685 (MltD) [XQS18780.1]
GH24 (2): ACJ6TS_20680 (fragment) [XQS16360.1]; ACJ6TS_20815 [XQS16385.1]
GH28 (1): ACJ6TS_10090 [XQS18849.1]
GH31 (2): ACJ6TS_15815 [XQS15462.1]; ACJ6TS_14540 (YicI) [XQS15242.1]
GH32 (1): ACJ6TS_18020 (CscA) [XQS15865.1]
GH37 (2): ACJ6TS_01790 [XQS17319.1]; ACJ6TS_13845 [XQS15111.1]
GH43 (1): ACJ6TS_10210 [XQS18872.1]
GH43+CBM91 (2): ACJ6TS_18525 [XQS15959.1]; ACJ6TS_09305 [XQS18711.1]
GH73 (1): ACJ6TS_05070 (FlgJ) [XQS17918.1]
GH77 (1): ACJ6TS_13340 (MalQ) [XQS15019.1]
GH78 (1): ACJ6TS_22165 [XQS16632.1]
GH88 (1): ACJ6TS_11370 [XQS19092.1]
GH102 (1): ACJ6TS_19875 (MltA) [XQS16209.1]
GH103 (1): ACJ6TS_20380 (MltB) [XQS16308.1]
GH105 (1): ACJ6TS_01155 [XQS17198.1]
GH127 (1): ACJ6TS_12570 [XQS14876.1]
GH130 (1): ACJ6TS_11630 [XQS19137.1]
GH154 (1): ACJ6TS_11380 [XQS19094.1]
GH186 (2): ACJ6TS_05230 (MdoG) [XQS17948.1]; ACJ6TS_02810 [XQS17506.1]
GHnc (3): ACJ6TS_00485 [XQS17084.1]; ACJ6TS_14145 [XQS15166.1]; ACJ6TS_14825 [XQS15295.1]
GT2 (10): ACJ6TS_24005 [XQS16976.1]; ACJ6TS_13930 (BcsA) [XQS15127.1]; ACJ6TS_22985 (ArnC) [XQS16779.1]; ACJ6TS_14325 [XQS15202.1]; ACJ6TS_05225 (MdoH) [XQS17947.1]; ACJ6TS_13690 [XQS15081.1]; ACJ6TS_23295 [XQS16840.1]; ACJ6TS_23980 [XQS16971.1]; ACJ6TS_23865 (WcaA) [XQS16948.1]; ACJ6TS_23885 (WcaE) [XQS16952.1]
GT4 (5): ACJ6TS_06695 [XQS18227.1]; ACJ6TS_14400 [XQS15216.1]; ACJ6TS_23940 (WcaL) [XQS16963.1]; ACJ6TS_14385 (WaaB) [XQS19358.1]; ACJ6TS_23910 (WcaI) [XQS16957.1]
GT5 (1): ACJ6TS_13440 (GlgA) [XQS15037.1]
GT8 (2): ACJ6TS_14375 [XQS15212.1]; ACJ6TS_14380 (WaaO) [XQS15213.1]
GT9 (4): ACJ6TS_14405 (RfaQ) [XQS15217.1]; ACJ6TS_14360 [XQS15209.1]; ACJ6TS_14345 (RfaF) [XQS15206.1]; ACJ6TS_14350 (RfaC) [XQS15207.1]
GT19 (1): ACJ6TS_09840 (LpxB) [XQS18804.1]
GT20 (1): ACJ6TS_01015 (OtsA) [XQS17172.1]
GT26 (1): ACJ6TS_15445 (WecG) [XQS15403.1]
GT28 (1): ACJ6TS_10310 (MurG) [XQS18892.1]
GT30 (1): ACJ6TS_14410 (WaaA) [XQS15218.1]
GT35 (2): ACJ6TS_13435 (GlgP) [XQS15036.1]; ACJ6TS_13345 (MalP) [XQS15020.1]
GT51 (4): ACJ6TS_21745 (PbpC) [XQS16553.1]; ACJ6TS_12420 (MtgA) [XQS14847.1]; ACJ6TS_10000 (MrcB) [XQS18833.1]; ACJ6TS_13240 (MrcA) [XQS14999.1]
GT52 (1): ACJ6TS_14390 [XQS15214.1]
GT56 (1): ACJ6TS_15435 [XQS15401.1]
GT73 (1): ACJ6TS_14365 (WaaZ) [XQS15210.1]
GT83 (1): ACJ6TS_22970 (ArnT) [XQS19427.1]
GT108 (1): ACJ6TS_11625 [XQS19136.1]
GT119 (2): ACJ6TS_10315 (FtsW) [XQS18893.1]; ACJ6TS_07780 (MrdB) [XQS18419.1]
GT120 (1): ACJ6TS_15440 (WzyE) [XQS15402.1]
GT121 (1): ACJ6TS_14355 [XQS15208.1]
GTnc (2): ACJ6TS_23875 (WcaC) [XQS16950.1]; ACJ6TS_23995 [XQS16974.1]
CE8 (1): ACJ6TS_07000 [XQS18286.1]
CE9 (2): ACJ6TS_11960 (NagA) [XQS19197.1]; ACJ6TS_07620 (NagA) [XQS18395.1]
CE11 (1): ACJ6TS_10280 (LpxC) [XQS18886.1]
CBM34+GH13 (1): ACJ6TS_08965 (MalZ) [XQS18646.1]
CBM48+GH13 (2): ACJ6TS_13450 (GlgX) [XQS15039.1]; ACJ6TS_13455 (GlgB) [XQS15040.1]
CBM50 (4): ACJ6TS_19265 (ActS) [XQS16096.1]; ACJ6TS_20565 (LysM) [XQS16339.1]; ACJ6TS_20160 (NlpD) [XQS19406.1]; ACJ6TS_01275 (MepM) [XQS17221.1]

Together, these records describe Citrobacter telavivensis S24.